Organism: Oryza brachyantha
Source: MapMan bin assignment (PLAZA 5.0)

Regulatory component DCP1 (3):
- LOC102708667 (mRNA-decapping enzyme-like protein)
- LOC102700635 (mRNA-decapping enzyme-like protein)
- LOC102710919 (mRNA-decapping enzyme-like protein)

Hydrolase component DCP2 (1):
- OB02G43190

Regulatory component DCP5 (1):
LOC102718697

Scaffold component VCS (2):
OB02G37770, LOC102702385

MapMan bin: RNA processing > RNA surveillance > mRNA deadenylation-dependent decay > mRNA decapping complex
Identifier: 16.4.2.2
Parent bin: RNA processing > RNA surveillance > mRNA deadenylation-dependent decay
Child terms with annotated genes: RNA processing > RNA surveillance > mRNA deadenylation-dependent decay > mRNA decapping complex > regulatory component DCP1 (3); RNA processing > RNA surveillance > mRNA deadenylation-dependent decay > mRNA decapping complex > hydrolase component DCP2 (1); RNA processing > RNA surveillance > mRNA deadenylation-dependent decay > mRNA decapping complex > regulatory component DCP5 (1); RNA processing > RNA surveillance > mRNA deadenylation-dependent decay > mRNA decapping complex > scaffold component VCS (2)
